Fructose and mannose metabolism in unclassified Muribaculaceae (metagenomic species pangenome msp_0525)
Subsystem of Gut microbiome atlas model msp_0525, a genome-scale metabolic model of unclassified Muribaculaceae (metagenomic species pangenome msp_0525). It holds 7 reactions.
The model file names no subsystems; reactions are grouped by the subsystem or pathway that their identifiers have in BiGG, VMH, KEGG or MetaCyc, so a group may be only a fragment of its pathway.

1. D-Mannose 6-phosphate 1,6-phosphomutase, EC 5.4.2.8
   D-mannose-6-phosphate ⇌ D-Mannose1-phosphate  (cytosol)

2. GTP:alpha-D-mannose-1-phosphate guanylyltransferase, EC 2.7.7.13
   GTP + D-Mannose1-phosphate ⇌ PPi + GDP-mannose  (cytosol)

3. GDPmannose 4,6-hydro-lyase, EC 4.2.1.47
   GDP-mannose → H2O + GDP-4-dehydro-D-rhamnose  (cytosol)

4. GDP-L-fucose:NADP+ 4-oxidoreductase (3,5-epimerizing), EC 1.1.1.271
   NADPH + H+ + GDP-4-dehydro-D-rhamnose → NADP + GDP-L-fucose  (cytosol)

5. Protein-N(pai)-phosphohistidine:sugar N(pai)-phosphotransferase, EC 2.7.1.69
   H+ + D-Fructose + Protein N-pros-phosphohistidine → D-fructose-1-phosphate + Protein histidine  (cytosol)

6. D-Fructose 1-phosphate D-glyceraldehyde-3-phosphate-lyase, EC 4.1.2.13
   D-fructose-1-phosphate → Glycerone-phosphate + D-Glyceraldehyde  (cytosol)

7. ATP:D-glyceraldehyde 3-phosphotransferase, EC 2.7.1.28
   ATP + D-Glyceraldehyde → ADP + Glyceraldehyde3-phosphate  (cytosol)